Selenocysteinyl-tRNA(Sec) biosynthesis in Singulisphaera acidiphila DSM 18658

Class: Aminoacyl-tRNA biosynthesis. Proteins placed by automatic annotation (unreviewed entries).

Sub-pathway: L-seryl-tRNA(Sec) from L-serine and tRNA(Sec)
Step 1 of 1: serine--tRNA ligase (EC 6.1.1.11). Genes: serS (Sinac_3280, L0DFW4)
  tRNA(Ser) + L-serine + ATP = L-seryl-tRNA(Ser) + AMP + diphosphate + H(+) [RHEA:12292]
  tRNA(Sec) + L-serine + ATP = L-seryl-tRNA(Sec) + AMP + diphosphate + H(+) [RHEA:42580]
